# Oxidative phosphorylation - Mucispirillum schaedleri
KEGG pathway msch00190
Organism: Mucispirillum schaedleri (Prokaryotes > Bacteria > Deferribacterota > Mucispirillum)
The steps and any description are KEGG's general ones. This genome's genes are matched to them by orthology.
Class: Metabolism > Energy metabolism

Reactions:
  Succinate + Quinone => Fumarate + Hydroquinone. Quinone + Succinate <=> Hydroquinone + Fumarate (R02164, EC 1.3.5.1). Catalysed by succinate dehydrogenase flavoprotein subunit: sdhA (N508_000932); succinate dehydrogenase iron-sulfur subunit: sdhB (N508_000931); succinate dehydrogenase cytochrome b subunit: N508_000934; succinate dehydrogenase membrane anchor subunit: N508_000933.

Other genes on the map:
  ccoN1 (N508_000274): Cbb3-type cytochrome c oxidase subunit CcoN1 [K00404; EC 7.1.1.9]
  N508_000275: hypothetical protein [K00405]
  atpA (N508_000697): ATP synthase subunit alpha [K02111; EC 7.1.2.2, 7.2.2.1]
  atpD (N508_000695): ATP synthase subunit beta [K02112; EC 7.1.2.2, 7.2.2.1]
  atpG_1 (N508_000696): ATP synthase gamma chain [K02115]
  atpH_2 (N508_000698): ATP synthase subunit delta, sodium ion specific [K02113]
  atpC (N508_000694): ATP synthase epsilon chain [K02114]
  atpB (N508_000432): ATP synthase subunit a [K02108]
  atpF (N508_000699): ATP synthase subunit b [K02109]
  atpG_2 (N508_000700): ATP synthase subunit b' [K02109]
  atpH_1 (N508_000431): ATP synthase subunit c [K02110]
  N508_001455: Cobalt-dependent inorganic pyrophosphatase [K15986; EC 3.6.1.1]
  N508_001990: Cobalt-dependent inorganic pyrophosphatase [K15986; EC 3.6.1.1]
  ppk (N508_001521): Polyphosphate kinase [K00937; EC 2.7.4.1]

Modules complete in this genome:
  Succinate dehydrogenase, prokaryotes (M00149)
  F-type ATPase, prokaryotes and chloroplasts (M00157)
